A KEGG organism pathway
Organism: Fragilariopsis cylindrus (Eukaryotes > Protists > Stramenopiles > Diatoms)
Derived from the reference map by orthology, which does not show that the pathway is active here.
Only part of this genome's gene assignments is listed here.

## Reaction sequence 1
1. Palmitoyl-CoA => trans-Hexadec-2-enoyl-CoA. Palmitoyl-CoA + FAD <=> trans-Hexadec-2-enoyl-CoA + FADH2 (R01279, EC 1.3.3.6). Catalysed by acyl-CoA oxidase: ACOX1 (FRACYDRAFT_210789).
2. trans-Hexadec-2-enoyl-CoA <=> (S)-3-Hydroxyhexadecanoyl-CoA. (S)-3-Hydroxyhexadecanoyl-CoA <=> trans-Hexadec-2-enoyl-CoA + H2O (R04738, EC 4.2.1.17). Catalysed by enoyl-CoA hydratase / long-chain 3-hydroxyacyl-CoA dehydrogenase: ECH_HADH2 (FRACYDRAFT_183437).
3. (S)-3-Hydroxyhexadecanoyl-CoA <=> 3-Oxopalmitoyl-CoA. (S)-3-Hydroxyhexadecanoyl-CoA + NAD+ <=> 3-Oxopalmitoyl-CoA + NADH + H+ (R04737, EC 1.1.1.211, 1.1.1.35). Catalysed by 3-hydroxyacyl-CoA dehydrogenase: HADH1 (FRACYDRAFT_270026); enoyl-CoA hydratase / long-chain 3-hydroxyacyl-CoA dehydrogenase: ECH_HADH2.
4. 3-Oxopalmitoyl-CoA <=> Tetradecanoyl-CoA + Acetyl-CoA. Tetradecanoyl-CoA + Acetyl-CoA <=> CoA + 3-Oxopalmitoyl-CoA (R03991, EC 2.3.1.16). Catalysed by acetyl-CoA acyltransferase 2: ACAT2 (FRACYDRAFT_268162); acetyl-CoA acyltransferase: FRACYDRAFT_207731; acetyl-CoA acyltransferase 1: FRACYDRAFT_207546.
5. Tetradecanoyl-CoA => trans-Tetradec-2-enoyl-CoA. Tetradecanoyl-CoA + FAD <=> trans-Tetradec-2-enoyl-CoA + FADH2 (R03990, EC 1.3.3.6). Catalysed by acyl-CoA oxidase: ACOX1.
6. trans-Tetradec-2-enoyl-CoA <=> (S)-3-Hydroxytetradecanoyl-CoA. (S)-3-Hydroxytetradecanoyl-CoA <=> trans-Tetradec-2-enoyl-CoA + H2O (R04740, EC 4.2.1.17). Catalysed by enoyl-CoA hydratase / long-chain 3-hydroxyacyl-CoA dehydrogenase: ECH_HADH2.
7. (S)-3-Hydroxytetradecanoyl-CoA <=> 3-Oxotetradecanoyl-CoA. (S)-3-Hydroxytetradecanoyl-CoA + NAD+ <=> 3-Oxotetradecanoyl-CoA + NADH (R04739, EC 1.1.1.211, 1.1.1.35). Catalysed by 3-hydroxyacyl-CoA dehydrogenase: HADH1; enoyl-CoA hydratase / long-chain 3-hydroxyacyl-CoA dehydrogenase: ECH_HADH2.
8. 3-Oxotetradecanoyl-CoA <=> Lauroyl-CoA + Acetyl-CoA. Lauroyl-CoA + Acetyl-CoA <=> CoA + 3-Oxotetradecanoyl-CoA (R03858, EC 2.3.1.16). Catalysed by acetyl-CoA acyltransferase 2: ACAT2; acetyl-CoA acyltransferase: FRACYDRAFT_207731; acetyl-CoA acyltransferase 1: FRACYDRAFT_207546.
9. Lauroyl-CoA => 2-trans-Dodecenoyl-CoA. Lauroyl-CoA + FAD <=> 2-trans-Dodecenoyl-CoA + FADH2 (R03857, EC 1.3.3.6). Catalysed by acyl-CoA oxidase: ACOX1.
10. 2-trans-Dodecenoyl-CoA <=> (S)-3-Hydroxydodecanoyl-CoA. (S)-3-Hydroxydodecanoyl-CoA <=> 2-trans-Dodecenoyl-CoA + H2O (R04170, EC 4.2.1.17). Catalysed by enoyl-CoA hydratase / long-chain 3-hydroxyacyl-CoA dehydrogenase: ECH_HADH2.
11. (S)-3-Hydroxydodecanoyl-CoA <=> 3-Oxododecanoyl-CoA. (S)-3-Hydroxydodecanoyl-CoA + NAD+ <=> 3-Oxododecanoyl-CoA + NADH + H+ (R04741, EC 1.1.1.211, 1.1.1.35). Catalysed by 3-hydroxyacyl-CoA dehydrogenase: HADH1; enoyl-CoA hydratase / long-chain 3-hydroxyacyl-CoA dehydrogenase: ECH_HADH2.
12. 3-Oxododecanoyl-CoA <=> Decanoyl-CoA + Acetyl-CoA. Decanoyl-CoA + Acetyl-CoA <=> CoA + 3-Oxododecanoyl-CoA (R04742, EC 2.3.1.16). Catalysed by acetyl-CoA acyltransferase 2: ACAT2; acetyl-CoA acyltransferase: FRACYDRAFT_207731; acetyl-CoA acyltransferase 1: FRACYDRAFT_207546.
13. Decanoyl-CoA => trans-Dec-2-enoyl-CoA. Decanoyl-CoA + FAD <=> trans-Dec-2-enoyl-CoA + FADH2 (R04754, EC 1.3.3.6). Catalysed by acyl-CoA oxidase: ACOX1.
14. trans-Dec-2-enoyl-CoA <=> (S)-Hydroxydecanoyl-CoA. (S)-Hydroxydecanoyl-CoA <=> trans-Dec-2-enoyl-CoA + H2O (R04744, EC 4.2.1.17). Catalysed by enoyl-CoA hydratase / long-chain 3-hydroxyacyl-CoA dehydrogenase: ECH_HADH2.
15. (S)-Hydroxydecanoyl-CoA <=> 3-Oxodecanoyl-CoA. (S)-Hydroxydecanoyl-CoA + NAD+ <=> 3-Oxodecanoyl-CoA + NADH + H+ (R04743, EC 1.1.1.211, 1.1.1.35). Catalysed by 3-hydroxyacyl-CoA dehydrogenase: HADH1; enoyl-CoA hydratase / long-chain 3-hydroxyacyl-CoA dehydrogenase: ECH_HADH2.
16. 3-Oxodecanoyl-CoA <=> Octanoyl-CoA + Acetyl-CoA. Octanoyl-CoA + Acetyl-CoA <=> CoA + 3-Oxodecanoyl-CoA (R03778, EC 2.3.1.16). Catalysed by acetyl-CoA acyltransferase 2: ACAT2; acetyl-CoA acyltransferase: FRACYDRAFT_207731; acetyl-CoA acyltransferase 1: FRACYDRAFT_207546.
17. Octanoyl-CoA => trans-Oct-2-enoyl-CoA. Octanoyl-CoA + FAD <=> trans-Oct-2-enoyl-CoA + FADH2 (R03777, EC 1.3.3.6). Catalysed by acyl-CoA oxidase: ACOX1.
18. trans-Oct-2-enoyl-CoA <=> (S)-3-Hydroxyoctanoyl-CoA. (S)-3-Hydroxyoctanoyl-CoA <=> trans-Oct-2-enoyl-CoA + H2O (R04746, EC 4.2.1.17). Catalysed by enoyl-CoA hydratase / long-chain 3-hydroxyacyl-CoA dehydrogenase: ECH_HADH2.
19. (S)-3-Hydroxyoctanoyl-CoA <=> 3-Oxooctanoyl-CoA. (S)-3-Hydroxyoctanoyl-CoA + NAD+ <=> 3-Oxooctanoyl-CoA + NADH + H+ (R04745, EC 1.1.1.211, 1.1.1.35). Catalysed by 3-hydroxyacyl-CoA dehydrogenase: HADH1; enoyl-CoA hydratase / long-chain 3-hydroxyacyl-CoA dehydrogenase: ECH_HADH2.
20. 3-Oxooctanoyl-CoA <=> Hexanoyl-CoA + Acetyl-CoA. Hexanoyl-CoA + Acetyl-CoA <=> CoA + 3-Oxooctanoyl-CoA (R04747, EC 2.3.1.16). Catalysed by acetyl-CoA acyltransferase 2: ACAT2; acetyl-CoA acyltransferase: FRACYDRAFT_207731; acetyl-CoA acyltransferase 1: FRACYDRAFT_207546.
21. Hexanoyl-CoA => trans-Hex-2-enoyl-CoA. Hexanoyl-CoA + FAD <=> trans-Hex-2-enoyl-CoA + FADH2 (R04751, EC 1.3.3.6, 1.3.8.1, 1.3.8.5). Catalysed by acyl-CoA oxidase: ACOX1; butyryl-CoA dehydrogenase: ACD1 (FRACYDRAFT_209569); short-chain 2-methylacyl-CoA dehydrogenase: ACD2 (FRACYDRAFT_187779).
22. trans-Hex-2-enoyl-CoA <=> (S)-Hydroxyhexanoyl-CoA. (S)-Hydroxyhexanoyl-CoA <=> trans-Hex-2-enoyl-CoA + H2O (R04749, EC 4.2.1.17). Catalysed by enoyl-CoA hydratase / long-chain 3-hydroxyacyl-CoA dehydrogenase: ECH_HADH2.
23. (S)-Hydroxyhexanoyl-CoA <=> 3-Oxohexanoyl-CoA. (S)-Hydroxyhexanoyl-CoA + NAD+ <=> 3-Oxohexanoyl-CoA + NADH + H+ (R04748, EC 1.1.1.211, 1.1.1.35). Catalysed by 3-hydroxyacyl-CoA dehydrogenase: HADH1; enoyl-CoA hydratase / long-chain 3-hydroxyacyl-CoA dehydrogenase: ECH_HADH2.
24. 3-Oxohexanoyl-CoA <=> Butanoyl-CoA + Acetyl-CoA. Acetyl-CoA + Butanoyl-CoA <=> CoA + 3-Oxohexanoyl-CoA (R01177, EC 2.3.1.16, 2.3.1.9). Catalysed by acetyl-CoA C-acetyltransferase: ACAT1 (FRACYDRAFT_274265); acetyl-CoA acyltransferase 2: ACAT2; acetyl-CoA acyltransferase: FRACYDRAFT_207731; acetyl-CoA acyltransferase 1: FRACYDRAFT_207546.
25. Butanoyl-CoA => Crotonoyl-CoA. Butanoyl-CoA + FAD <=> FADH2 + Crotonoyl-CoA (R01175, EC 1.3.3.6, 1.3.8.1). Catalysed by acyl-CoA oxidase: ACOX1; butyryl-CoA dehydrogenase: ACD1; short-chain 2-methylacyl-CoA dehydrogenase: ACD2.
26. Crotonoyl-CoA <=> (S)-3-Hydroxybutanoyl-CoA. (S)-3-Hydroxybutanoyl-CoA <=> Crotonoyl-CoA + H2O (R03026, EC 4.2.1.17). Catalysed by enoyl-CoA hydratase / long-chain 3-hydroxyacyl-CoA dehydrogenase: ECH_HADH2.
27. (S)-3-Hydroxybutanoyl-CoA <=> Acetoacetyl-CoA. (S)-3-Hydroxybutanoyl-CoA + NAD+ <=> Acetoacetyl-CoA + NADH + H+ (R01975, EC 1.1.1.35). Catalysed by 3-hydroxyacyl-CoA dehydrogenase: HADH1.
28. Acetoacetyl-CoA <=> Acetyl-CoA. 2 Acetyl-CoA <=> CoA + Acetoacetyl-CoA (R00238, EC 2.3.1.16, 2.3.1.9). Catalysed by acetyl-CoA C-acetyltransferase: ACAT1; acetyl-CoA acyltransferase 2: ACAT2; acetyl-CoA acyltransferase: FRACYDRAFT_207731; acetyl-CoA acyltransferase 1: FRACYDRAFT_207546.

## Further reactions
* Hexadecanoic acid <=> Palmitoyl-CoA. ATP + Hexadecanoic acid + CoA <=> AMP + Palmitoyl-CoA + Diphosphate (R01280, EC 6.2.1.3). Catalysed by long-chain-fatty-acid---CoA ligase: FRACYDRAFT_173378, FRACYDRAFT_186644, FRACYDRAFT_206834, FRACYDRAFT_208444.
* Glutaryl-CoA => Crotonoyl-CoA. Glutaryl-CoA + FAD <=> FADH2 + Crotonoyl-CoA + CO2 (R02487, EC 1.3.8.6). Catalysed by glutaryl-CoA dehydrogenase: ACD4 (FRACYDRAFT_264525).
* cis,cis-3,6-Dodecadienoyl-CoA <=> trans,cis-Lauro-2,6-dienoyl-CoA (R04756, EC 5.3.3.8). Catalysed by Delta3-Delta2-enoyl-CoA isomerase: ECH2 (FRACYDRAFT_159942).
* Primary alcohol <=> Aldehyde. Primary alcohol + NAD+ <=> Aldehyde + NADH + H+ (R00623, EC 1.1.1.1). Catalysed by S-(hydroxymethyl)glutathione dehydrogenase / alcohol dehydrogenase: ADH2 (FRACYDRAFT_277191).
* Aldehyde <=> Fatty acid. Aldehyde + NAD+ + H2O <=> Fatty acid + NADH + H+ (R00631, EC 1.2.1.3). Catalysed by aldehyde dehydrogenase (NAD+): TMABA-DH (FRACYDRAFT_208181).

The pathway described above: Fatty acid degradation - Fragilariopsis cylindrus
KEGG pathway fcy00071
Class: Metabolism > Lipid metabolism

## Modules complete in this genome
* beta-Oxidation, acyl-CoA synthesis (M00086)
* beta-Oxidation (M00087)
